# Cell division > plastid division > plastidic peptidoglycan system > UDP-N-acetylmuramic acid pentapeptide formation > enzyme MurE

Organism: Physcomitrium patens
Source: MapMan bin assignment (MapMan store resource 542)

Genes assigned to this bin (2):
- pp3c23_15810v3.1
- pp3c24_18820v3.1

Identifier: 13.5.5.2.3
Parent bin: Cell division > plastid division > plastidic peptidoglycan system > UDP-N-acetylmuramic acid pentapeptide formation
